# Protein translocation > nucleus > nucleocytoplasmic transport > cargo receptor activities > import karyopherin (SAD2/EMA1)

Organism: Utricularia gibba
Source: MapMan bin assignment (PLAZA 5.0)

Genes assigned to this bin (1):
- unitig_21.g20552

Identifier: 23.5.1.2.8
Parent bin: Protein translocation > nucleus > nucleocytoplasmic transport > cargo receptor activities
